Pyruvate fermentation to lactate in Metamycoplasma cloacale

Class: Fermentation. Proteins placed by automatic annotation (unreviewed entries).

Sub-pathway: (S)-lactate from pyruvate
Step 1 of 1: L-lactate dehydrogenase (EC 1.1.1.27). Genes: DK849_02665 (A0A2Z4LNL4)
  (S)-lactate + NAD(+) = pyruvate + NADH + H(+) [RHEA:23444]
